Pentose and glucuronate interconversion in Flaviaestuariibacter flavus

Class: Carbohydrate metabolism. Proteins placed by automatic annotation (unreviewed entries).

Member: glucuronate isomerase (EC 5.3.1.12). Genes: uxaC (EPD60_09500, A0A4R1BB59)
  D-glucuronate = D-fructuronate [RHEA:13049]
  aldehydo-D-galacturonate = keto-D-tagaturonate [RHEA:27702]
Member: mannonate dehydratase (EC 4.2.1.8). Genes: uxuA (EPD60_00105, A0A4R1BPV6)
  D-mannonate = 2-dehydro-3-deoxy-D-gluconate + H2O [RHEA:20097]
